A KEGG organism pathway
Organism: Francisella hispaniensis 3523 (Prokaryotes > Bacteria > other Gammaproteobacteria > Francisella)
Projected from a reference pathway through KEGG orthologs, so not all of it need apply to this organism.

Interactions and regulation (reference wiring, genes placed by orthology)
  FN3523_1673 [acrA] binds RND multidrug efflux transporter.
  The complex of FN3523_1673 [acrA] + RND multidrug efflux transporter binds FN3523_1775 [tolC].
  FN3523_1544 [lpxA] activates KDO2-lipid A.

Genes
  FN3523_1673: Putative Co/Zn/Cd efflux system membrane fusion protein [K03585]
  RND multidrug efflux transporter (FN3523_1674): Acriflavin resistance protein [K18138]
  FN3523_1775: outer membrane efflux protein, tolC precursor [K12340]
  FN3523_1544: Acyl-[acyl-carrier-protein]--UDP-N-acetylglucosamine O-acyltransferase [K00677; EC 2.3.1.129]

Name of this pathway: Cationic antimicrobial peptide (CAMP) resistance - Francisella hispaniensis 3523
KEGG pathway fcn01503
Class: Human Diseases > Drug resistance: antimicrobial

Cationic antimicrobial peptides (CAMPs) play an important role in host defense against microbial infection and are key components of the innate immune response. These are found among all classes of life ranging from prokaryotes to humans. In addition to the natural peptides, thousands of synthetic variants have been produced. CAMPs weaken the integrity of the bacterial inner and outer membranes and subsequently kill bacterial cells. On the other hand, bacteria have developed a number of mechanisms against CAMPs. These resistance mechanisms include decreased affinity to CAMPs by substitution of anionic cell surface constituents with cationic molecules; biosynthesis and crosslinking of cell envelope components; external trapping mechanisms that bind or neutralize the CAMPs by direct secretion of proteins, or the release of CAMPs binding molecules from the host cell surface; membrane efflux pumps; and production of peptidases.
